A KEGG organism pathway
Organism: Ovis canadensis (bighorn sheep) (Eukaryotes > Animals > Mammals > Artiodactyla)
Derived from the reference map by orthology, which does not show that the pathway is active here.
Only part of this genome's gene assignments is listed here.

Interactions and regulation (reference wiring, genes placed by orthology):
  138417273 [FCGR3] activates SYK.
  SYK activates MAP3K7.
  MAP3K7 activates MAP2K1/MAP2K2 by phosphorylation.
  MAP2K1/MAP2K2 activates MAPK1/MAPK3 by phosphorylation.
  MAPK1/MAPK3 indirectly activates the complex of CYBB + CYBA + NCF2.
  The complex of CYBB + CYBA + NCF2 activates Hydrogen peroxide/Superoxide.
  RAF1 activates MAP2K1/MAP2K2 by phosphorylation.
  TLR7/TLR8 indirectly activates the complex of CYBB + CYBA + NCF2.
  12-O-Tetradecanoylphorbol 13-acetate indirectly activates PRKCA/PRKCB/PRKCG.
  PRKCA/PRKCB/PRKCG activates ATG7.
  PRKCA/PRKCB/PRKCG indirectly activates the complex of CYBB + CYBA + NCF2.
  SRC activates FCGR1A, ITGAM/ITGB2, ITGAL/ITGB2, CLEC7A, ITGAM and C5AR1.
  CLEC7A binds SYK.
  SYK activates PLCB1 group (PLCB1, PLCB4, PLCB3, PLCB2, PLCG1, PLCG2) and PIK3CD group (PIK3CD, PIK3CA, PIK3CB, PIK3R1, PIK3R2, PIK3R3).
  SYK indirectly activates MAPK1/MAPK3.
  PLCB1 group activates Diacylglycerol and D-myo-Inositol 1,4,5-trisphosphate.
  Diacylglycerol activates PRKCA/PRKCB/PRKCG.
  PIK3CD group activates Phosphatidylinositol-3,4,5-trisphosphate.
  Phosphatidylinositol-3,4,5-trisphosphate activates AKT3/AKT2/AKT1 and NFKB1/RELA.
  AKT3/AKT2/AKT1 indirectly activates MTOR.
  MTOR indirectly activates ATG7.
  ITGAL/ITGB2 binds SYK.
  ITGAM/ITGB2 binds SYK.
  C5AR1 binds SYK.
  C5AR1 indirectly activates Calcium cation.
  ITGAM binds SYK.
  ITGAM indirectly activates Calcium cation.
  VDAC1 group (VDAC1, VDAC2, VDAC3, SLC25A31, SLC25A4, SLC25A5, 138431370 [SLC25A4S], 138930900 [SLC25A4S]) indirectly activates Hydrogen peroxide/Superoxide.
  beta-D-Glucan activates ITGAM/ITGB2 and ITGAL/ITGB2.
  beta-D-Glucan activates CLEC7A.
  Mannan activates ITGAM/ITGB2 and ITGAL/ITGB2.
  Lipopolysaccharide activates TLR2.
  TLR2 indirectly activates MAPK1/MAPK3.
  The complex of ITGA2B + ITGB3 binds FGA/FGB/FGG.
  FGA/FGB/FGG binds ITGAM/ITGB2.
  HMGB1/138440577 [HMGB1] activates TLR2.
  VWF binds ITGAM/ITGB2.
  HMGB1/138440577 [HMGB1] activates AGER.

Genes:
  PIK3CD (138416502): phosphatidylinositol-4,5-bisphosphate 3-kinase catalytic subunit alpha/beta/delta [K00922; EC 2.7.1.153]
  PIK3CA (138423491): phosphatidylinositol-4,5-bisphosphate 3-kinase catalytic subunit alpha/beta/delta [K00922; EC 2.7.1.153]
  PIK3CB (138425832): phosphatidylinositol-4,5-bisphosphate 3-kinase catalytic subunit alpha/beta/delta [K00922; EC 2.7.1.153]
  PLCG1 (138417735): phosphatidylinositol phospholipase C, gamma-1 [K01116; EC 3.1.4.11]
  NFKB1 (138442363): nuclear factor NF-kappa-B p105 subunit [K02580]
  PIK3R1 (138421834): phosphoinositide-3-kinase regulatory subunit alpha/beta/delta [K02649]
  PIK3R2 (138440105): phosphoinositide-3-kinase regulatory subunit alpha/beta/delta [K02649]
  PIK3R3 (138440360): phosphoinositide-3-kinase regulatory subunit alpha/beta/delta [K02649]
  PRKCA (138414601): classical protein kinase C alpha type [K02677; EC 2.7.11.13]
  VWF (138437880): von Willebrand factor [K03900]
  FGA (138422139): fibrinogen alpha chain [K03903]
  FGB (138422141): fibrinogen beta chain [K03904]
  FGG (138422142): fibrinogen gamma chain [K03905]
  C5AR1 (138419002): C5a anaphylatoxin chemotactic receptor 1 [K04010]
  RAF1 (138424298): RAF proto-oncogene serine/threonine-protein kinase [K04366; EC 2.7.11.1]
  MAP2K1 (138444295): mitogen-activated protein kinase kinase 1 [K04368; EC 2.7.12.2]
  MAP2K2 (138440265): mitogen-activated protein kinase kinase 2 [K04369; EC 2.7.12.2]
  MAPK1 (138422868): mitogen-activated protein kinase 1/3 [K04371; EC 2.7.11.24]
  MAPK3 (138428981): mitogen-activated protein kinase 1/3 [K04371; EC 2.7.11.24]
  MAP3K7 (138444800): mitogen-activated protein kinase kinase kinase 7 [K04427; EC 2.7.11.25]
  MAPK13 (138425840): p38 MAP kinase [K04441; EC 2.7.11.24]
  MAPK11 (138436199): p38 MAP kinase [K04441; EC 2.7.11.24]
  MAPK12 (138436200): p38 MAP kinase [K04441; EC 2.7.11.24]
  AKT3 (138416431): RAC serine/threonine-protein kinase [K04456; EC 2.7.11.1]
  AKT2 (138418135): RAC serine/threonine-protein kinase [K04456; EC 2.7.11.1]
  AKT1 (138423522): RAC serine/threonine-protein kinase [K04456; EC 2.7.11.1]
  RELA (138427043): transcription factor p65 [K04735]
  CLCN3 (138433707): H(+)/Cl(-) exchange transporter 3 isoform X1 [K05012]
  TLR7 (138930142): toll-like receptor 7 [K05404]
  ACTG1 (138414465): actin beta/gamma 1 [K05692]
  ACTB (138428999): actin beta/gamma 1 [K05692]
  SRC (138417162): tyrosine-protein kinase Src [K05704; EC 2.7.10.2]
  ITGAL (138429402): integrin alpha L [K05718]
  SYK (138433286): spleen tyrosine kinase [K05855; EC 2.7.10.2]
  PLCB1 (138416905): phosphatidylinositol phospholipase C, beta [K05858; EC 3.1.4.11]
  PLCB4 (138416907): phosphatidylinositol phospholipase C, beta [K05858; EC 3.1.4.11]
  PLCB3 (138426985): phosphatidylinositol phospholipase C, beta [K05858; EC 3.1.4.11]
  PLCB2 (138443504): phosphatidylinositol phospholipase C, beta [K05858; EC 3.1.4.11]
  PLCG2 (138419681): phosphatidylinositol phospholipase C, gamma-2 [K05859; EC 3.1.4.11]
  VDAC1 (138441289): voltage-dependent anion channel protein 1 [K05862]
  SLC25A31 (138422418): solute carrier family 25 (mitochondrial adenine nucleotide translocator), member 4/5/6/31 [K05863]
  SLC25A4 (138431080): solute carrier family 25 (mitochondrial adenine nucleotide translocator), member 4/5/6/31 [K05863]
  138431370: solute carrier family 25 (mitochondrial adenine nucleotide translocator), member 4/5/6/31 [K05863]
  SLC25A5 (138930511): solute carrier family 25 (mitochondrial adenine nucleotide translocator), member 4/5/6/31 [K05863]
  138930900: solute carrier family 25 (mitochondrial adenine nucleotide translocator), member 4/5/6/31 [K05863]
  HDAC1 (138434284): histone deacetylase 1/2 [K06067; EC 3.5.1.98]
  HDAC2 (138444719): histone deacetylase 1/2 [K06067; EC 3.5.1.98]
  GP1BA (138447404): platelet glycoprotein Ib alpha chain [K06261]
  ITGAM (138429322): integrin alpha M [K06461]
  138417273: low affinity immunoglobulin gamma Fc receptor III [K06463]
  ITGB2 (138436489): integrin beta 2 [K06464]
  ITGA2B (138414360): integrin alpha 2B [K06476]
  ITGB3 (138414369): integrin beta 3 [K06493]
  FCGR1A (138447427): high affinity immunoglobulin gamma Fc receptor I [K06498]
  MTOR (138416056): serine/threonine-protein kinase mTOR [K07203; EC 2.7.11.1]
  CYBA (138419732): cytochrome b-245, alpha polypeptide [K08009]
  NCF2 (138416670): neutrophil cytosolic factor 2 [K08010]
  ATG7 (138424283): ubiquitin-like modifier-activating enzyme ATG7 [K08337]
  CLEC7A (138437813): C-type lectin domain family 7 member A [K10074]
  TLR2 (138422149): toll-like receptor 2 [K10159]
  TLR8 (138930143): toll-like receptor 8 [K10170]
  138440577: high mobility group protein B1 [K10802]
  HMGB1 (138446581): high mobility group protein B1 [K10802]
  138425643: histone H2B type 1-N [K11252]
  138425648: histone H2B type 1-B [K11252]
  HDAC3 (138440421): histone deacetylase 3 [K11404; EC 3.5.1.98]
  HDAC8 (138931080): histone deacetylase 8 [K11405; EC 3.5.1.98]
  HDAC5 (138415235): histone deacetylase 4/5 [K11406; EC 3.5.1.98]
  HDAC4 (138437029): histone deacetylase 4/5 [K11406; EC 3.5.1.98]
  HDAC6 (138930269): histone deacetylase 6 [K11407; EC 3.5.1.98]
  HDAC7 (138435816): histone deacetylase 7 [K11408; EC 3.5.1.98]
  HDAC9 (138439190): histone deacetylase 9 [K11409; EC 3.5.1.98]
  HDAC11 (138424846): histone deacetylase 11 [K11418; EC 3.5.1.98]
  VDAC2 (138430187): voltage-dependent anion channel protein 2 [K15040]
  VDAC3 (138430750): voltage-dependent anion channel protein 3 [K15041]
  HDAC10 (138436197): histone deacetylase 10 [K18671; EC 3.5.1.98]
  PRKCB (138429162): classical protein kinase C beta type [K19662; EC 2.7.11.13]
  PRKCG (138418278): classical protein kinase C gamma type [K19663; EC 2.7.11.13]
  AGER (138425246): receptor for advanced glycosylation end products [K19722]
  GSDMD (138445632): gasdermin-D [K20917]
  CYBB (138930193): NADPH oxidase 2 [K21421; EC 1.-.-.-]

This pathway is Neutrophil extracellular trap formation - Ovis canadensis (bighorn sheep).
KEGG pathway ocan04613
Class: Organismal Systems > Immune system
